A KEGG organism pathway
Organism: Bos taurus (cow) (Eukaryotes > Animals > Mammals > Artiodactyla)
Genes are placed on KEGG's reference pathway by orthology. The organism may not use every step.

## Interactions and regulation (reference wiring, genes placed by orthology)
- Key: -> activation, -| inhibition, => induced expression, =| repressed expression, --- binding, -+- dissociation, ..> indirect effect, -/- lost interaction, ... state change.
- TGFB1/TGFB2/TGFB3 -> TGFBR1/TGFBR2
- TGFBR1/TGFBR2 -> SMAD2/SMAD3
- SMAD2/SMAD3 => CDKN2B
- CDKN2B -| the complex of CDK4/CDK6 + CCND1/CCND2/CCND3
- the complex of CDK4/CDK6 + CCND1/CCND2/CCND3 -| RB1/RBL1/RBL2 (phosphorylation)
- RB1/RBL1/RBL2 -| E2F1 group (E2F1, E2F2, E2F3, E2F4, E2F5)
- E2F1 group => MYBL2; FOXM1
- MYBL2 --- LIN9 group (LIN9, LIN37, LIN52, LIN54, RBBP4, 790218 [RBBP4])
- FOXM1 --- LIN9 group
- CDK4/CDK6 --- CCND1/CCND2/CCND3
- PIK3CA group (PIK3CA, PIK3CD, PIK3CB, PIK3R1, PIK3R2, PIK3R3) -| FOXO1/FOXO3 (indirect effect)
- FOXO1/FOXO3 --- SMAD2/SMAD3
- JSP.1 group (JSP.1, BOLA, BoLA, MGC126945, 507917 [MHC1], BOLA-NC1, 512672 [MHC1], 616942 [MHC1]) => CDKN1A (indirect effect)
- CDKN1A -| the complex of CDK2 + CCNE1/CCNE2
- the complex of CDK2 + CCNE1/CCNE2 -| RB1/RBL1/RBL2 (phosphorylation)
- SIRT1 -| FOXO3
- FOXO3 => CDKN1A
- CDKN1A -| the complex of CDK2 + CCNA2/CCNA1; the complex of CDK2 + CCNE1/CCNE2; the complex of CDK4/CDK6 + CCND1/CCND2/CCND3
- the complex of CDK4/CDK6 + CCND1/CCND2/CCND3 -| RB1/RBL1/RBL2 (phosphorylation)
- the complex of CDK2 + CCNE1/CCNE2 -| RB1/RBL1/RBL2 (phosphorylation)
- the complex of CDK2 + CCNA2/CCNA1 -> MYBL2 (phosphorylation)
- PTEN -| Phosphatidylinositol-3,4,5-trisphosphate
- Phosphatidylinositol-3,4,5-trisphosphate -> AKT3/AKT1/AKT2
- AKT3/AKT1/AKT2 -| FOXO3; TSC1/TSC2 (phosphorylation)
- TSC1/TSC2 -| RHEB
- RHEB -> MTOR
- MTOR -> TP53 (indirect effect)
- TP53 => CDKN1A
- the complex of SMAD2/SMAD3 + FOXO1/FOXO3 => CDKN1A
- CDK2 --- CCNE1/CCNE2
- KRAS group (KRAS, NRAS, RRAS, RRAS2, MRAS, HRAS, 100847184 [HRAS]) -> PIK3CA group; RASSF5; RAF1; CDKN2A
- KRAS group -> Hydroxyl radical/Hydrogen peroxide
- PIK3CA group -> Phosphatidylinositol-3,4,5-trisphosphate
- RASSF5 -> HIPK2 group (HIPK2, HIPK1, HIPK4, HIPK3); PPP1CC/PPP1CA/PPP1CB
- HIPK2 group -> TP53 (phosphorylation)
- PPP1CC/PPP1CA/PPP1CB -> RB1/RBL1/RBL2 (dephosphorylation)
- RAF1 -> MAP2K1/MAP2K2/101905399 [MAP2K1] (phosphorylation)
- MAP2K1/MAP2K2/101905399 [MAP2K1] -> MAPK1/MAPK3 (phosphorylation)
- MAPK1/MAPK3 -> ETS1; MAPK12 group (MAPK12, MAPK14, MAPK13, MAPK11) (phosphorylation)
- ETS1 => CDKN2A
- CDKN2A -| the complex of CDK4/CDK6 + CCND1/CCND2/CCND3
- MAPK12 group -> TP53; CDKN2A (phosphorylation)
- TP53 -> GADD45G/GADD45A/GADD45B
- GADD45G/GADD45A/GADD45B -| the complex of CDK1 + CCNB1 group (CCNB1, CCNB2, CCNB3, 132345077 [CCNB1])
- CDKN2A -| MDM2
- MDM2 -| TP53
- Hydroxyl radical/Hydrogen peroxide -> MAP2K3/MAP2K6
- MAP2K3/MAP2K6 -> MAPK12 group (phosphorylation)
- MYC -> CDKN2A
- the complex of RASSF5 + BTRC/FBXW11 -| MDM2
- the complex of MRE11 + RAD50 + NBN --- RAD50
- the complex of MRE11 + RAD50 + NBN -> ATM (phosphorylation)
- ATM -| SQSTM1
- ATM -> CHEK2 (phosphorylation)
- CHEK2 -> TP53 (phosphorylation)
- SQSTM1 -| GATA4
- GATA4 => TRAF3IP2; IL1A
- IL1A -> NFKB1/RELA (indirect effect)
- TRAF3IP2 -> NFKB1/RELA (indirect effect)
- the complex of RAD9A/RAD9B + RAD1 + HUS1 --- RAD1
- the complex of RAD9A/RAD9B + RAD1 + HUS1 -> ATR (phosphorylation)
- ATR -> CHEK1 (phosphorylation)
- ATR -| SQSTM1
- CHEK1 -> TP53 (phosphorylation)
- CHEK1 -| CDC25A (phosphorylation)
- CDC25A -> the complex of CDK1 + CCNB1 group; the complex of CDK2 + CCNE1/CCNE2; the complex of CDK4/CDK6 + CCND1/CCND2/CCND3
- the complex of CDK2 + CCNE1/CCNE2 -| RB1/RBL1/RBL2 (phosphorylation)
- the complex of CDK4/CDK6 + CCND1/CCND2/CCND3 -| RB1/RBL1/RBL2 (phosphorylation)
- SIRT1 -| TP53
- CDK2 --- CCNA2/CCNA1
- CDK1 --- CCNB1 group
- Sirolimus -| MTOR
- MTOR -| EIF4EBP1 (phosphorylation)
- MAPKAPK2 -| ZFP36L1/ZFP36L2 (phosphorylation)
- Calcium cation -> CALM2 group (CALM2, CALM, CALM3, CALML5, CALML4, CALM1, CALML6, 104973792 [CALM]); CAPN1/CAPN2
- CAPN1/CAPN2 -> IL1A
- CALM2 group -> PPP3CA group (PPP3CA, PPP3CC, PPP3CB, PPP3R1, PPP3R2)
- PPP3CA group -> NFATC1 group (NFATC1, NFATC2, NFATC3, NFATC4) (dephosphorylation)
- SLC25A4 group (SLC25A4, SLC25A5, SLC25A6, SLC25A31, 132344463 [SLC25A4S], 787122 [SLC25A4S]) --- the complex of SLC25A4 group + VDAC1/VDAC2/VDAC3 + PPID

## Genes
- AKT3 (100137872): RAC-gamma serine/threonine-protein kinase [K04456; EC 2.7.11.1]
- LIN54 (100139053): protein lin-54 homolog [K21776]
- MTOR (100139219): serine/threonine-protein kinase mTOR [K07203; EC 2.7.11.1]
- CALM2 (100297344): calmodulin-2 [K02183]
- HRAS (100298939): GTPase HRas isoform 1 [K02833]
- CCNB3 (100301478): G2/mitotic-specific cyclin-B3 isoform X2 [K21771]
- 100847184: GTPase HRas-like [K02833]
- 101905399: LOW QUALITY PROTEIN: dual specificity mitogen-activated protein kinase kinase 1-like [K04368; EC 2.7.12.2]
- 104973792: uncharacterized protein LOC104973792 [K02183]
- 132344463: ADP/ATP translocase 3 [K05863]
- 132345077: LOW QUALITY PROTEIN: G2/mitotic-specific cyclin-B1-like [K05868]
- IL6 (280826): interleukin-6 precursor [K05405]
- CXCL8 (280828): interleukin-8 precursor [K10030]
- AKT1 (280991): RAC-alpha serine/threonine-protein kinase [K04456; EC 2.7.11.1]
- CDK1 (281061): cyclin-dependent kinase 1 [K02087; EC 2.7.11.22, 2.7.11.23]
- IL1A (281250): interleukin-1 alpha precursor [K04383]
- SERPINE1 (281375): plasminogen activator inhibitor 1 precursor [K03982]
- PPID (281420): peptidyl-prolyl cis-trans isomerase D [K05864; EC 5.2.1.8]
- TP53 (281542): cellular tumor antigen p53 [K04451]
- CAPN1 (281661): calpain-1 catalytic subunit [K01367; EC 3.4.22.52]
- CAPN2 (281662): calpain-2 catalytic subunit [K03853; EC 3.4.22.53]
- CCNA2 (281667): cyclin-A2 [K06627]
- CCNB2 (281668): G2/mitotic-specific cyclin-B2 [K21770]
- ITPR2 (281878): inositol 1,4,5-trisphosphate receptor type 2 [K04959]
- ITPR3 (281879): inositol 1,4,5-trisphosphate receptor type 3 [K04960]
- TGFB1 (282089): transforming growth factor beta-1 proprotein precursor [K13375]
- VDAC1 (282119): voltage-dependent anion-selective channel protein 1 [K05862]
- VDAC2 (282120): voltage-dependent anion-selective channel protein 2 [K15040]
- IGFBP3 (282261): insulin-like growth factor-binding protein 3 precursor [K10138]
- PIK3CA (282306): phosphatidylinositol 4,5-bisphosphate 3-kinase catalytic subunit alpha isoform [K00922; EC 2.7.1.153]
- PIK3R1 (282307): phosphatidylinositol 3-kinase regulatory subunit alpha [K02649]
- PIK3R2 (282308): phosphatidylinositol 3-kinase regulatory subunit beta [K02649]
- PPP1CC (282318): serine/threonine-protein phosphatase PP1-gamma catalytic subunit [K06269; EC 3.1.3.16]
- PPP3R1 (282321): calcineurin subunit B type 1 [K06268]
- TGFBR1 (282382): TGF-beta receptor type-1 precursor [K04674; EC 2.7.11.30]
- SLC25A4 (282478): ADP/ATP translocase 1 [K05863]
- SLC25A5 (282479): ADP/ATP translocase 2 [K05863]
- SLC25A6 (282480): ADP/ATP translocase 3 [K05863]
- VDAC3 (282716): voltage-dependent anion-selective channel protein 3 [K15041]
- PPP3CA (286852): protein phosphatase 3 catalytic subunit alpha [K04348; EC 3.1.3.16]
- PIK3R3 (286865): phosphatidylinositol 3-kinase regulatory subunit gamma [K02649]
- MAP2K6 (286883): dual specificity mitogen-activated protein kinase kinase 6 [K04433; EC 2.7.12.2]
- ITPR1 (317697): inositol 1,4,5-trisphosphate receptor type 1 [K04958]
- CALM (326597): calmodulin [K02183]
- MAPK1 (327672): mitogen-activated protein kinase 1 [K04371; EC 2.7.11.24]
- CCNB1 (327679): G2/mitotic-specific cyclin-B1 [K05868]
- GATA4 (327716): transcription factor GATA-4 [K09183]
- SQSTM1 (338045): sequestosome-1 [K14381]
- JSP.1 (407173): MHC Class I JSP.1 precursor [K06751]
- CACNA1D (408013): voltage-dependent L-type calcium channel subunit alpha-1D [K04851]
- PIK3CD (504531): phosphatidylinositol 4,5-bisphosphate 3-kinase catalytic subunit delta isoform [K00922; EC 2.7.1.153]
- RAD9A (504647): cell cycle checkpoint control protein RAD9A [K10994; EC 3.1.11.2]
- ATR (504869): serine/threonine-protein kinase ATR isoform X1 [K06640; EC 2.7.11.1]
- GADD45G (504939): growth arrest and DNA damage-inducible protein GADD45 gamma [K04402]
- TSC2 (504985): tuberin isoform X9 [K07207]
- GADD45A (505463): growth arrest and DNA damage-inducible protein GADD45 alpha [K04402]
- NRAS (506322): GTPase NRas [K07828]
- FOXO1 (506618): forkhead box protein O1 [K07201]
- 507917: BOLA class I histocompatibility antigen, alpha chain BL3-6 isoform X1 [K06751]
- RELA (508233): transcription factor p65 [K04735]
- EIF4EBP1 (509613): eukaryotic translation initiation factor 4E-binding protein 1 [K07205]
- HIPK2 (510158): homeodomain-interacting protein kinase 2 [K08826; EC 2.7.11.1]
- BOLA-NC1 (510417): non-classical MHC class I antigen precursor [K06751]
- MYBL2 (510420): myb-related protein B [K21769]
- MAP2K2 (510434): dual specificity mitogen-activated protein kinase kinase 2 [K04369; EC 2.7.12.2]
- CDK4 (510618): cyclin-dependent kinase 4 [K02089; EC 2.7.11.22]
- MYC (511077): myc proto-oncogene protein [K04377]
- NFATC1 (511224): nuclear factor of activated T-cells, cytoplasmic 1 [K04446]
- CDK6 (511754): cyclin-dependent kinase 6 [K02091; EC 2.7.11.22]
- HIPK1 (512233): homeodomain-interacting protein kinase 1 [K08826; EC 2.7.11.1]
- 512672: major histocompatibility complex, class I precursor [K06751]
- MAPK12 (512943): mitogen-activated protein kinase 12 [K04441; EC 2.7.11.24]
- CDKN1A (513497): cyclin-dependent kinase inhibitor 1 [K06625]
- FOXM1 (513643): forkhead box protein M1 isoform X1 [K09406]
- CHEK1 (513678): serine/threonine-protein kinase Chk1 [K02216; EC 2.7.11.1]
- HUS1 (514142): checkpoint protein HUS1 [K10903]
- TRPM7 (514642): transient receptor potential cation channel subfamily M member 7 [K04982; EC 2.7.11.1]
- SMAD3 (515125): mothers against decapentaplegic homolog 3 [K23605]
- BOLA (515712): MHC class I heavy chain isoform 1 precursor [K06751]
- SMAD2 (516010): mothers against decapentaplegic homolog 2 [K04500]
- MAP2K3 (516039): dual specificity mitogen-activated protein kinase kinase 3 [K04432; EC 2.7.12.2]
- PPP1CA (516175): serine/threonine-protein phosphatase PP1-alpha catalytic subunit [K06269; EC 3.1.3.16]
- PIK3CB (517948): phosphatidylinositol 4,5-bisphosphate 3-kinase catalytic subunit beta isoform [K00922; EC 2.7.1.153]
- RAD1 (518502): cell cycle checkpoint protein RAD1 [K02830; EC 3.1.11.2]
- CHEK2 (518897): serine/threonine-protein kinase Chk2 [K06641; EC 2.7.11.1]
- CDK2 (519217): cyclin-dependent kinase 2 [K02206; EC 2.7.11.22]
- RRAS2 (519269): ras-related protein R-Ras2 [K07830]
- HIPK4 (520157): homeodomain-interacting protein kinase 4 [K08826; EC 2.7.11.1]
- CDC25A (520188): M-phase inducer phosphatase 1 [K06645; EC 3.1.3.48]
- CALM3 (520277): calmodulin-3 [K02183]
- CALML5 (520404): calmodulin-like protein 5 [K02183]
- RAF1 (521196): RAF proto-oncogene serine/threonine-protein kinase [K04366; EC 2.7.11.1]
- CCNA1 (521939): cyclin-A1 [K06627]
- NBN (522943): nibrin [K10867]
- CCND1 (524530): G1/S-specific cyclin-D1 [K04503]
- RBL1 (524870): retinoblastoma-like protein 1 [K04681]
- MRE11 (525093): double-strand break repair protein MRE11 [K10865]
- E2F4 (525428): transcription factor E2F4 [K04682]
- ATM (526824): serine-protein kinase ATM [K04728; EC 2.7.11.1]
- CDKN2B (527124): cyclin-dependent kinase 4 inhibitor B [K04685]
- RHEB (528204): GTP-binding protein Rheb [K07208]
- NFATC2 (530401): nuclear factor of activated T-cells, cytoplasmic 2 isoform X1 [K17332]
- MAPK3 (531391): mitogen-activated protein kinase 3 [K04371; EC 2.7.11.24]
- BoLA (533050): major histocompatibility complex, class I, A precursor [K06751]
- MAP2K1 (533199): dual specificity mitogen-activated protein kinase kinase 1 [K04368; EC 2.7.12.2]
- RBL2 (533294): retinoblastoma-like protein 2 [K16332]
- TSC1 (533440): hamartin isoform X1 [K07206]
- CCNE1 (533526): G1/S-specific cyclin-E1 [K06626]
- PPP3CC (533527): serine/threonine-protein phosphatase 2B catalytic subunit gamma isoform [K04348; EC 3.1.3.16]
- TGFB2 (534069): transforming growth factor beta-2 proprotein precursor [K13376]
- BTRC (534072): F-box/WD repeat-containing protein 1A [K03362]
- MAPK14 (534492): mitogen-activated protein kinase 14 [K04441; EC 2.7.11.24]
- LIN37 (534550): protein lin-37 homolog [K21774]
- LIN9 (534587): protein lin-9 homolog [K21773]
- RB1 (534712): retinoblastoma-associated protein [K06618]
- AKT2 (534923): RAC-beta serine/threonine-protein kinase [K04456; EC 2.7.11.1]
- MAPK13 (535327): mitogen-activated protein kinase 13 [K04441; EC 2.7.11.24]
- E2F1 (535369): transcription factor E2F1 [K17454]
- TGFBR2 (535376): TGF-beta receptor type-2 precursor [K04388; EC 2.7.11.30]
- FOXO3 (535530): forkhead box protein O3 [K09408]
- MCU (536656): calcium uniporter protein, mitochondrial precursor [K20858]
- CCNE2 (538436): G1/S-specific cyclin-E2 [K06626]
- PPP1CB (538829): serine/threonine-protein phosphatase PP1-beta catalytic subunit [K06269; EC 3.1.3.16]
- HIPK3 (538866): homeodomain-interacting protein kinase 3 [K08826; EC 2.7.11.1]
- TGFB3 (538957): transforming growth factor beta-3 proprotein [K13377]
- CALML4 (539277): calmodulin-like protein 4 [K02183]
- E2F5 (539427): transcription factor E2F5 isoform X2 [K04682]
- RASSF5 (539767): ras association domain-containing protein 5 [K08015]
- TRPV4 (540259): transient receptor potential cation channel subfamily V member 4 [K04973]
- ETS1 (540313): protein C-ets-1 [K02678]
- MDM2 (540378): E3 ubiquitin-protein ligase Mdm2 [K06643; EC 2.3.2.27]
- CCND3 (540547): G1/S-specific cyclin-D3 [K10152]
- FBXW11 (540642): F-box/WD repeat-containing protein 11 isoform X3 [K03362]
- PTEN (540786): phosphatidylinositol 3,4,5-trisphosphate 3-phosphatase and dual-specificity protein phosphatase PTEN [K01110; EC 3.1.3.16, 3.1.3.48, 3.1.3.67]
- MRAS (540803): ras-related protein M-Ras [K07831]
- NFATC3 (541127): nuclear factor of activated T-cells, cytoplasmic 3 [K17333]
- KRAS (541140): GTPase KRas [K07827]
- SLC25A31 (541168): ADP/ATP translocase 4 [K05863]
- E2F3 (541184): transcription factor E2F3 [K06620]
- SIRT1 (613629): NAD-dependent protein deacetylase sirtuin-1 [K11411; EC 2.3.1.286]
- ZFP36L1 (614773): mRNA decay activator protein ZFP36L1 [K18753]
- CCND2 (615414): G1/S-specific cyclin-D2 [K10151]
- NFKB1 (616115): nuclear factor NF-kappa-B p105 subunit [K02580]
- CDKN2A (616369): cyclin-dependent kinase inhibitor 2A isoform X2 [K06621]
- RRAS (616503): ras-related protein R-Ras [K07829]
- RAD9B (616597): cell cycle checkpoint control protein RAD9B [K10995]
- TRAF3IP2 (616801): E3 ubiquitin ligase TRAF3IP2 [K21124]
- 616942: major histocompatibility complex, class I, A-like precursor [K06751]
- E2F2 (617024): transcription factor E2F2 isoform X2 [K09389]
- CALM1 (617095): calmodulin-1 [K02183]
- CALML6 (617412): LOW QUALITY PROTEIN: calmodulin-like protein 6 [K02183]
- PPP3R2 (617585): calcineurin subunit B type 2 [K06268]
- LIN52 (618104): protein lin-52 homolog [K21775]
- GADD45B (618405): growth arrest and DNA damage-inducible protein GADD45 beta [K04402]
- MAPK11 (618906): mitogen-activated protein kinase 11 [K04441; EC 2.7.11.24]
- ZFP36L2 (767898): zinc finger protein 36, C3H1 type-like 2 [K18753]
- MGC126945 (767904): LOW QUALITY PROTEIN: uncharacterized protein LOC767904 [K06751]
- RBBP4 (767940): histone-binding protein RBBP4 [K10752]
- 787122: ADP/ATP translocase 1 [K05863]
- MAPKAPK2 (788091): MAP kinase-activated protein kinase 2 [K04443; EC 2.7.11.1]
- NFATC4 (788119): nuclear factor of activated T-cells, cytoplasmic 4 [K17334]
- RAD50 (788127): DNA repair protein RAD50 [K10866; EC 3.6.-.-]
- 790218: LOW QUALITY PROTEIN: histone-binding protein RBBP4-like [K10752]
- PPP3CB (790867): serine/threonine-protein phosphatase 2B catalytic subunit beta isoform [K04348; EC 3.1.3.16]

## Compounds on the reference map, across all species
Hydrogen peroxide; Calcium cation; Phosphatidylinositol-3,4,5-trisphosphate; Sirolimus; Hydroxyl radical

This pathway is Cellular senescence - Bos taurus (cow).
KEGG pathway bta04218
Class: Cellular Processes > Cell growth and death

Cellular senescence is a state of irreversible cellular arrest and can be triggered by a number of factors, such as telomere shortening, oncogene activation, irradiation, DNA damage and oxidative stress. It is characterized by enlarged flattened morphology, senescence-associated beta-galactosidase (SA-b-gal) activity, secretion of inflammatory cytokines, growth factors and matrix metalloproteinases, as part of the senescence-associated secretory phenotype (SASP). Cellular senescence is functionally associated with many biological processes including aging, tumor suppression, placental biology, embryonic development, and wound healing.

## Related pathways
- Calcium signaling pathway; FoxO signaling pathway; Cell cycle; p53 signaling pathway; mTOR signaling pathway

## References
- Munoz-Espin D and Serrano M. Cellular senescence: from physiology to pathology. Nat Rev Mol Cell Biol 15:482-96 (2014) doi:10.1038/nrm3823
- Childs BG et al. Cellular senescence in aging and age-related disease: from mechanisms to therapy. Nat Med 21:1424-35 (2015) doi:10.1038/nm.4000
- Sharpless NE and Sherr CJ. Forging a signature of in vivo senescence. Nat Rev Cancer 15:397-408 (2015) doi:10.1038/nrc3960
- Fridlyanskaya I et al. Senescence as a general cellular response to stress: A mini-review. Exp Gerontol 72:124-8 (2015) doi:10.1016/j.exger.2015.09.021
- Lujambio A. To clear, or not to clear (senescent cells)? That is the question. Bioessays 38 Suppl 1:S56-64 (2016) doi:10.1002/bies.201670910
- Di Mitri D and Alimonti A. Non-Cell-Autonomous Regulation of Cellular Senescence in Cancer. Trends Cell Biol 26:215-26 (2016) doi:10.1016/j.tcb.2015.10.005
- Francica P et al. Senescence as biologic endpoint following pharmacological targeting of receptor tyrosine kinases in cancer. Biochem Pharmacol 126:1-12 (2017) doi:10.1016/j.bcp.2016.08.022
- Bartling B. Cellular senescence in normal and premature lung aging. Z Gerontol Geriatr 46:613-22 (2013) doi:10.1007/s00391-013-0543-3
- Munoz-Espin D et al. Programmed cell senescence during mammalian embryonic development. Cell 155:1104-18 (2013) doi:10.1016/j.cell.2013.10.019
- Herranz N et al. TORn about SASP regulation. Cell Cycle 14:3771-2 (2015) doi:10.1080/15384101.2015.1105694
- Martin N and Bernard D. Calcium signaling and cellular senescence. Cell Calcium S0143-4160(17)30049-0 (2017) doi:10.1016/j.ceca.2017.04.001
- Farfariello V et al. Calcium homeostasis in cancer: A focus on senescence. Biochim Biophys Acta 1853:1974-9 (2015) doi:10.1016/j.bbamcr.2015.03.005
- McCarthy DA et al. Redox control of the senescence regulator interleukin-1alpha and the secretory phenotype. J Biol Chem 288:32149-59 (2013) doi:10.1074/jbc.M113.493841
- Donninger H et al. Ras signaling through RASSF proteins. Semin Cell Dev Biol 58:86-95 (2016) doi:10.1016/j.semcdb.2016.06.007
- Barnoud T et al. The role of the NORE1A tumor suppressor in Oncogene-Induced Senescence. Cancer Lett 400:30-36 (2017) doi:10.1016/j.canlet.2017.04.030
- Kang C et al. The DNA damage response induces inflammation and senescence by inhibiting autophagy of GATA4. Science 349:aaa5612 (2015) doi:10.1126/science.aaa5612
- Cao X and Li M. A New Pathway for Senescence Regulation. Genomics Proteomics Bioinformatics 13:333-5 (2015) doi:10.1016/j.gpb.2015.11.002
- Gire V and Dulic V. Senescence from G2 arrest, revisited. Cell Cycle 14:297-304 (2015) doi:10.1080/15384101.2014.1000134
- Mowla SN et al. Cellular senescence and aging: the role of B-MYB. Aging Cell 13:773-9 (2014) doi:10.1111/acel.12242
- Yao H et al. SIRT1 protects against emphysema via FOXO3-mediated reduction of premature senescence in mice. J Clin Invest 122:2032-45 (2012) doi:10.1172/JCI60132
- Hwang JW et al. Redox regulation of SIRT1 in inflammation and cellular senescence. Free Radic Biol Med 61:95-110 (2013) doi:10.1016/j.freeradbiomed.2013.03.015
